Organism: Pararcticibacter amylolyticus. Proteins placed by automatic annotation (unreviewed entries).

Sub-pathway: menaquinol from 1,4-dihydroxy-2-naphthoate
Step 2 of 2: demethylmenaquinone methyltransferase (EC 2.1.1.163). Genes: menG (DDR33_06265, A0A2U2PJ56)
  a 2-demethylmenaquinol + S-adenosyl-L-methionine = a menaquinol + S-adenosyl-L-homocysteine + H(+) [RHEA:42640]

Not placed at a step:
Member: futalosine hydrolase (EC 3.2.2.26). Genes: mqnB (DDR33_01530, A0A2U2PMF2)
  futalosine + H2O = dehypoxanthine futalosine + hypoxanthine [RHEA:25904]
Member: aminodeoxyfutalosine synthase (EC 2.5.1.120). Genes: mqnE (DDR33_03695, A0A2U2PL54)
  3-[(1-carboxyvinyl)-oxy]benzoate + S-adenosyl-L-methionine + H2O = 6-amino-6-deoxyfutalosine + hydrogencarbonate + L-methionine + H(+) [RHEA:33075]
Member: 5,8-dihydroxy-2-naphthoate synthase (EC 4.1.99.29). Genes: mqnD (DDR33_01525, A0A2U2PN09)
  cyclic dehypoxanthinylfutalosinate = 1,4-dihydroxy-6-naphthoate + dihydroxyacetone [RHEA:33087]
Member: chorismate dehydratase (EC 4.2.1.151). Genes: mqnA (DDR33_03685, A0A2U2PLS6)
  chorismate = 3-[(1-carboxyvinyl)-oxy]benzoate + H2O [RHEA:40051]

Pathway: menaquinone biosynthesis (quinol/quinone metabolism) in Pararcticibacter amylolyticus.
